A KEGG organism pathway
Organism: Colletotrichum higginsianum (Eukaryotes > Fungi > Ascomycetes > Sordariomycetes)
Projected from a reference pathway through KEGG orthologs, so not all of it need apply to this organism.
Only part of this genome's gene assignments is listed here.

## Genes
CH63R_04312: DNA helicase [K02209; EC 5.6.2.3]
CH63R_00414: DNA replication licensing factor MCM7 [K02210; EC 5.6.2.3]
CH63R_00765: MCM2/3/5 family protein [K02212; EC 5.6.2.3]
CH63R_02536: DNA polymerase [K02320; EC 2.7.7.7]
CH63R_01400: DNA polymerase [K02324; EC 2.7.7.7]
CH63R_08954: DNA polymerase alpha/epsilon subunit B [K02325; EC 2.7.7.7]
CH63R_04436: DNA polymerase [K02327; EC 2.7.7.7]
CH63R_04028: DNA polymerase alpha/epsilon subunit B [K02328]
CH63R_09388: DNA helicase [K02540; EC 5.6.2.3]
CH63R_04508: DNA helicase [K02541; EC 5.6.2.3]
CH63R_04940: DNA helicase [K02542; EC 5.6.2.3]
CH63R_01314: DNA primase [K02684; EC 2.7.7.102]
CH63R_02425: RNase H domain-containing protein [K03469; EC 3.1.26.4]
CH63R_08168: Ribonuclease [K03469; EC 3.1.26.4]
CH63R_12720: RNase h domain protein [K03469; EC 3.1.26.4]
CH63R_04947: DNA polymerase subunit Cdc27 [K03504]
CH63R_06634: Replication factor A protein 3 [K10740]
CH63R_14082: DNA replication factor Dna2 [K10742; EC 5.6.2.3, 3.1.-.-]
CH63R_10216: Ribonuclease [K10743; EC 3.1.26.4]
CH63R_02683: DNA ligase [K10747; EC 6.5.1.1, 6.5.1.6, 6.5.1.7]
CH63R_11005: Replication factor C [K10756]

This pathway is DNA replication - Colletotrichum higginsianum.
KEGG pathway chig03030
Class: Genetic Information Processing > Replication and repair

A complex network of interacting proteins and enzymes is required for DNA replication. Generally, DNA replication follows a multistep enzymatic pathway. At the DNA replication fork, a DNA helicase (DnaB or MCM complex) precedes the DNA synthetic machinery and unwinds the duplex parental DNA in cooperation with the SSB or RPA. On the leading strand, replication occurs continuously in a 5 to 3 direction, whereas on the lagging strand, DNA replication occurs discontinuously by synthesis and joining of short Okazaki fragments. In prokaryotes, the leading strand replication apparatus consists of a DNA polymerase (pol III core), a sliding clamp (beta), and a clamp loader (gamma delta complex). The DNA primase (DnaG) is needed to form RNA primers. Normally, during replication of the lagging-strand DNA template, an RNA primer is removed either by an RNase H or by the 5 to 3 exonuclease activity of DNA pol I, and the DNA ligase joins the Okazaki fragments. In eukaryotes, three DNA polymerases (alpha, delta, and epsilon) have been identified. DNA primase forms a permanent complex with DNA polymerase alpha. PCNA and RFC function as a clamp and a clamp loader. FEN 1 and RNase H1 remove the RNA from the Okazaki fragments and DNA ligase I joins the DNA.
